Pathway: Vancomycin resistance - Bombilactobacillus thymidiniphilus
KEGG pathway bog01502
Organism: Bombilactobacillus thymidiniphilus (Prokaryotes > Bacteria > Bacilli > Bombilactobacillus)
Projected from a reference pathway through KEGG orthologs, so not all of it need apply to this organism.
Class: Human Diseases > Drug resistance: antimicrobial

Genes
MOO47_03115: D-alanine--D-alanine ligase [K01921; EC 6.3.2.4]
alr (MOO47_02290): alanine racemase [K01775; EC 5.1.1.1]
MOO47_02305: UDP-N-acetylmuramoyl-tripeptide--D-alanyl-D-alanine ligase [K01929; EC 6.3.2.10]
mraY (MOO47_00900): phospho-N-acetylmuramoyl-pentapeptide-transferase [K01000; EC 2.7.8.13]
murG (MOO47_00890): undecaprenyldiphospho-muramoylpentapeptide beta-N-acetylglucosaminyltransferase [K02563; EC 2.4.1.227]
